One subsystem of EMBL GEMs Lactobacillus hominis DSM 23910 CRBIP 24 179 type strain CRBIP 24 179, a genome-scale metabolic model of Lactobacillus hominis DSM 23910 CRBIP 24 179 type strain CRBIP 24 179: 35 reactions and 1 gene.
The model file names no subsystems; reactions are grouped by the subsystem or pathway that their identifiers have in BiGG, VMH, KEGG or MetaCyc, so a group may be only a fragment of its pathway.

1. 23cAMP transport via diffusion (extracellular to periplasm)
   2',3'-Cyclic AMP [extracellular space] ⇌ 2',3'-Cyclic AMP [periplasm]

2. 23cCMP transport via diffusion (extracellular to periplasm)
   2',3'-Cyclic CMP [extracellular space] ⇌ 2',3'-Cyclic CMP [periplasm]

3. 23cGMP transport via diffusion (extracellular to periplasm)
   2',3'-Cyclic GMP [extracellular space] ⇌ 2',3'-Cyclic GMP [periplasm]

4. 23cUMP transport via diffusion (extracellular to periplasm)
   2',3'-Cyclic UMP [extracellular space] ⇌ 2',3'-Cyclic UMP [periplasm]

5. LalaDgluMdapDala (pentapeptide) transport via diffusion (extracellular to periplasm)
   L-alanine-D-glutamate-meso-2,6-diaminoheptanedioate-D-alanine [extracellular space] ⇌ L-alanine-D-glutamate-meso-2,6-diaminoheptanedioate-D-alanine [periplasm]

6. 4-aminobutyrate transport via diffusion (extracellular to periplasm)
   4-Aminobutanoate [extracellular space] ⇌ 4-Aminobutanoate [periplasm]

7. N-acetylmuramate transport via diffusion (extracellular to periplasm)
   N-Acetylmuramate [extracellular space] → N-Acetylmuramate [periplasm]

8. Aminoimidazole riboside transport via diffusion extracellular to periplasm
   Aminoimidazole-riboside [extracellular space] ⇌ Aminoimidazole-riboside [periplasm]

9. L-alanine transport via diffusion (extracellular to periplasm)
   L-Alanine [extracellular space] ⇌ L-Alanine [periplasm]

10. GlcNAc-anhMurNAc transport via diffusion (extracellular to periplasm)
   N-Acetyl-D-glucosamine(anhydrous)N-Acetylmuramic acid [extracellular space] ⇌ N-Acetyl-D-glucosamine(anhydrous)N-Acetylmuramic acid [periplasm]

11. L-arginine transport via diffusion (extracellular to periplasm)
   L-Arginine [extracellular space] ⇌ L-Arginine [periplasm]

12. Beta-alanine transport via diffusion (extracellular to periplasm)
   Beta-Alanine [extracellular space] ⇌ Beta-Alanine [periplasm]

13. Cadmium (Cd+2) transport via diffusion (extracellular to periplasm)
   Cadmium [extracellular space] ⇌ Cadmium [periplasm]

14. Cellobiose transport transport via diffusion extracellular to periplasm
   Cellobiose [extracellular space] ⇌ Cellobiose [periplasm]
   Genes: BN55_RS05980 [WP_040469408_1]

15. Cellobiose transport via permease
   Cellobiose [periplasm] → Cellobiose [cytosol]

16. Chloride (Cl-1) transport via diffusion (extracellular to periplasm)
   Chloride [extracellular space] ⇌ Chloride [periplasm]

17. L-carnitine transport via diffusion (extracellular to periplasm)
   L-Carnitine [extracellular space] ⇌ L-Carnitine [periplasm]

18. Copper (Cu+2) transport via diffusion (extracellular to periplasm)
   Cu2+ [extracellular space] ⇌ Cu2+ [periplasm]

19. L-cysteine transport via diffusion (extracellular to periplasm)
   L-Cysteine [extracellular space] ⇌ L-Cysteine [periplasm]

20. D-arabinose transport via diffusion (extracellular to periplasm)
   D Arabinose [extracellular space] ⇌ D Arabinose [periplasm]
   Genes: BN55_RS05980 [WP_040469408_1]

21. D-serine transport via diffusion (extracellular to periplasm)
   D-Serine [extracellular space] ⇌ D-Serine [periplasm]

22. Beta D-galactose transport via diffusion (extracellular to periplasm)
   Beta D-Galactose [extracellular space] ⇌ Beta D-Galactose [periplasm]

23. Glucose transport via diffusion (extracellular to periplasm)
   D-Glucose [extracellular space] ⇌ D-Glucose [periplasm]

24. Glycine transport via diffusion (extracellular to periplasm)
   Glycine [extracellular space] ⇌ Glycine [periplasm]

25. Guanosine transport via diffusion (extracellular to periplasm)
   Guanosine [extracellular space] ⇌ Guanosine [periplasm]

26. H2O transport via diffusion (extracellular to periplasm)
   H2O [extracellular space] ⇌ H2O [periplasm]
   Genes: none (spontaneous)

27. H2s transport via diffusion (extracellular to periplasm)
   Hydrogen sulfide [extracellular space] ⇌ Hydrogen sulfide [periplasm]

28. 2-O-alpha-mannosyl-D-glycerate transport via diffusion (extracellular to periplasm)
   2(alpha-D-Mannosyl)-D-glycerate [extracellular space] ⇌ 2(alpha-D-Mannosyl)-D-glycerate [periplasm]

29. Magnesium (Mg+2) transport via diffusion (extracellular to periplasm)
   Magnesium [extracellular space] ⇌ Magnesium [periplasm]

30. Manganese (Mn+2) transport via diffusion (extracellular to periplasm)
   Mn2+ [extracellular space] ⇌ Mn2+ [periplasm]

31. Ammonia transport via diffusion (extracellular to periplasm)
   Ammonium [extracellular space] ⇌ Ammonium [periplasm]
   Genes: none (spontaneous)

32. Nitrite transport via diffusion (extracellular to periplasm)
   Nitrite [extracellular space] ⇌ Nitrite [periplasm]

33. Phosphate transport via diffusion (extracellular to periplasm)
   Phosphate [extracellular space] ⇌ Phosphate [periplasm]

34. L-tyrosine transport via diffusion (extracellular to periplasm)
   L-Tyrosine [extracellular space] ⇌ L-Tyrosine [periplasm]

35. UMP transport via diffusion (extracellular to periplasm)
   UMP [extracellular space] ⇌ UMP [periplasm]

Subsystem: Transport, Outer Membrane Porin